DNA replication in Ustilago hordei

Class: Genetic information processing. Proteins placed by automatic annotation (unreviewed entries).

Member: ribonucleoside-diphosphate reductase (EC 1.17.4.1). Genes: UHOR_06765 (I2FVE1)
  a 2'-deoxyribonucleoside 5'-diphosphate + [thioredoxin]-disulfide + H2O = a ribonucleoside 5'-diphosphate + [thioredoxin]-dithiol [RHEA:23252]
